Organism: Pyricularia oryzae 70-15. Proteins placed by automatic annotation (unreviewed entries).

Member: 2-(3-amino-3-carboxypropyl)histidine synthase (EC 2.5.1.108). Genes: MGG_03237 (G4N9W8)
  L-histidyl-[translation elongation factor 2] + S-adenosyl-L-methionine = 2-[(3S)-amino-3-carboxypropyl]-L-histidyl-[translation elongation factor 2] + S-methyl-5'-thioadenosine + H(+) [RHEA:36783]
Member: diphthine methyl ester synthase (EC 2.1.1.314). Genes: MGG_10496 (G4MYH4)
  2-[(3S)-amino-3-carboxypropyl]-L-histidyl-[translation elongation factor 2] + 4 S-adenosyl-L-methionine = diphthine methyl ester-[translation elongation factor 2] + 4 S-adenosyl-L-homocysteine + 3 H(+) [RHEA:42652]
Member. Genes: MGG_02430 (G4MRH8)
  2 [3Fe-4S](0)-[protein] + 2 Fe(2+)-[Dph3] + NADH = 2 [4Fe-4S](1+)-[protein] + 2 [Dph3] + NAD(+) + H(+) [RHEA:71239]
  [3Fe-4S](1+)-[protein] + Fe(2+)-[Dph3] = [3Fe-4S](0)-[protein] + Fe(3+)-[Dph3] [RHEA:71235]
Other members. Genes: MGG_15737 (G4MTW5), MGG_12288 (G4MYQ5)

Pathway: peptidyl-diphthamide biosynthesis (protein modification) in Pyricularia oryzae 70-15.
